AMP biosynthesis via salvage pathway in Planktothrix paucivesiculata PCC 9631

Class: Purine metabolism. Proteins placed by automatic annotation (unreviewed entries).

Sub-pathway: AMP from ADP
Step 1 of 1: adenylate kinase (EC 2.7.4.3). Genes: adk (PL9631_700010, A0A7Z9BV78), adk (PL9631_590050, A0A7Z9E1P7)
  AMP + ATP = 2 ADP [RHEA:12973]

Sub-pathway: AMP from adenine
Step 1 of 1: adenine phosphoribosyltransferase (EC 2.4.2.7). Genes: apt (PL9631_1040088, A0A7Z9BK84)
  AMP + diphosphate = 5-phospho-alpha-D-ribose 1-diphosphate + adenine [RHEA:16609]
